Organism: Digitaria exilis
Source: MapMan bin assignment (PLAZA 5.0)

A-class (30):
Dexi2A01G0013890, Dexi2A01G0023910, Dexi2A01G0034330, Dexi2B01G0008700, Dexi2B01G0022540, Dexi2B01G0033040, Dexi3A01G0005440, Dexi3A01G0008010, Dexi3A01G0016410, Dexi3A01G0018920, Dexi3B01G0005410, Dexi3B01G0008000, Dexi3B01G0016700, Dexi3B01G0019350, Dexi3B01G0028530, Dexi4A01G0023370, Dexi4B01G0015100, Dexi4B01G0022810, Dexi5A01G0022690, Dexi5B01G0022920, Dexi6A01G0018990, Dexi6B01G0017920, Dexi9A01G0001520, Dexi9A01G0002980, Dexi9A01G0024790,
Dexi9A01G0044670, Dexi9B01G0001430, Dexi9B01G0002710, Dexi9B01G0024180, Dexi9B01G0043940

B-class (9):
Dexi1A01G0018770, Dexi1B01G0017410, Dexi7A01G0009460, Dexi7B01G0010340, Dexi8A01G0009420, Dexi8B01G0008330, Dexi9A01G0046900, Dexi9B01G0046170, DexiUA01G0011670

C-class (1):
Dexi9B01G0046570

D-class (8):
Dexi5B01G0017850, Dexi1A01G0022200, Dexi7A01G0007390, Dexi5A01G0017540, Dexi7B01G0008340, Dexi7A01G0014400, Dexi7B01G0015280, Dexi1B01G0020940

E-class (2):
Dexi2A01G0008140, Dexi2B01G0007420

F-class (4):
Dexi9A01G0022320, Dexi9A01G0046930, Dexi9B01G0021730, Dexi9B01G0046200

G-class (8):
Dexi5B01G0025350, Dexi5A01G0025110, Dexi5A01G0001460, Dexi5A01G0027030, Dexi5B01G0000990, Dexi3B01G0019370, Dexi3A01G0018940, Dexi3B01G0018270

H-class (6):
Dexi2A01G0027390, Dexi2A01G0033710, Dexi2B01G0025990, Dexi2B01G0032450, Dexi9A01G0044590, Dexi9B01G0043850

MapMan bin: Vesicle trafficking > post-Golgi trafficking > vesicle tethering > RAB-GTPase activities
Identifier: 22.3.4.1
Parent bin: Vesicle trafficking > post-Golgi trafficking > vesicle tethering
Child terms with annotated genes: Vesicle trafficking > post-Golgi trafficking > vesicle tethering > RAB-GTPase activities > A-class RAB GTPase (30); Vesicle trafficking > post-Golgi trafficking > vesicle tethering > RAB-GTPase activities > B-class RAB GTPase (9); Vesicle trafficking > post-Golgi trafficking > vesicle tethering > RAB-GTPase activities > C-class RAB GTPase (1); Vesicle trafficking > post-Golgi trafficking > vesicle tethering > RAB-GTPase activities > D-class RAB GTPase (8); Vesicle trafficking > post-Golgi trafficking > vesicle tethering > RAB-GTPase activities > E-class RAB GTPase (2); Vesicle trafficking > post-Golgi trafficking > vesicle tethering > RAB-GTPase activities > F-class RAB GTPase (4); Vesicle trafficking > post-Golgi trafficking > vesicle tethering > RAB-GTPase activities > G-class RAB GTPase (8); Vesicle trafficking > post-Golgi trafficking > vesicle tethering > RAB-GTPase activities > H-class RAB GTPase (6)
